Pathway: Tryptophan metabolism - Chryseobacterium shandongense
KEGG pathway csha00380
Organism: Chryseobacterium shandongense (Prokaryotes > Bacteria > Bacteroidota > Chryseobacterium)
Projected from a reference pathway through KEGG orthologs, so not all of it need apply to this organism.
Class: Metabolism > Amino acid metabolism

[Reactions]
3-Hydroxyanthranilate => Cinnavalininate. 2 3-Hydroxyanthranilate + 4 Oxygen <=> Cinnavalininate + 2 Superoxide + 2 Hydrogen peroxide + 2 H+ (R02670, EC 1.11.1.21, 1.11.1.6). Catalysed by catalase: EG350_01445, EG350_10645; catalase-peroxidase: katG (EG350_15745).
2-Oxoadipate => Glutaryl-CoA. 2-Oxoadipate + CoA + NAD+ <=> Glutaryl-CoA + CO2 + NADH + H+ (R01933, EC 1.2.1.-). Catalysed by dihydrolipoyl dehydrogenase: lpdA (EG350_07530), lpdA (EG350_09145); 2-oxoglutarate dehydrogenase E2 component (dihydrolipoamide succinyltransferase): odhB (EG350_09320), EG350_09375.
Glutaryl-CoA => Crotonoyl-CoA. Glutaryl-CoA + Electron-transferring flavoprotein <=> Crotonoyl-CoA + Reduced electron-transferring flavoprotein + CO2 (R02488, EC 1.3.8.6). Catalysed by glutaryl-CoA dehydrogenase: EG350_01100, EG350_11040.
Acetoacetyl-CoA => Acetyl-CoA. 2 Acetyl-CoA <=> CoA + Acetoacetyl-CoA (R00238, EC 2.3.1.9). Catalysed by acetyl-CoA C-acetyltransferase: EG350_09565, EG350_18985.
